Thiamine diphosphate biosynthesis in Secundilactobacillus similis DSM 23365 = JCM 2765

Class: Cofactor biosynthesis. Proteins placed by automatic annotation (unreviewed entries).

Sub-pathway: 4-methyl-5-(2-phosphoethyl)-thiazole from 5-(2-hydroxyethyl)-4-methylthiazole
Step 1 of 1: hydroxyethylthiazole kinase (EC 2.7.1.50). Genes: thiM (FD14_GL001345, A0A0R2EYH5)
  5-(2-hydroxyethyl)-4-methylthiazole + ATP = 4-methyl-5-(2-phosphooxyethyl)-thiazole + ADP + H(+) [RHEA:24212]

Sub-pathway: thiamine phosphate from 4-amino-2-methyl-5-diphosphomethylpyrimidine and 4-methyl-5-(2-phosphoethyl)-thiazole
Step 1 of 1: thiamine phosphate synthase (EC 2.5.1.3). Genes: thiE (FD14_GL001853, A0A0R2EQE7), thiE (FD14_GL001343, A0A0R2F7W3)
  2-[(2R,5Z)-2-carboxy-4-methylthiazol-5(2H)-ylidene]ethyl phosphate + 4-amino-2-methyl-5-(diphosphooxymethyl)pyrimidine + 2 H(+) = thiamine phosphate + CO2 + diphosphate [RHEA:47844]
  2-(2-carboxy-4-methylthiazol-5-yl)ethyl phosphate + 4-amino-2-methyl-5-(diphosphooxymethyl)pyrimidine + 2 H(+) = thiamine phosphate + CO2 + diphosphate [RHEA:47848]
  4-methyl-5-(2-phosphooxyethyl)-thiazole + 4-amino-2-methyl-5-(diphosphooxymethyl)pyrimidine + H(+) = thiamine phosphate + diphosphate [RHEA:22328]

Not placed at a step:
Member: tRNA uracil 4-sulfurtransferase (EC 2.8.1.4). Genes: thiI (FD14_GL002418, A0A0R2F1L6)
  [ThiI sulfur-carrier protein]-S-sulfanyl-L-cysteine + a uridine in tRNA + 2 reduced [2Fe-2S]-[ferredoxin] + ATP + H(+) = [ThiI sulfur-carrier protein]-L-cysteine + a 4-thiouridine in tRNA + 2 oxidized [2Fe-2S]-[ferredoxin] + AMP + diphosphate [RHEA:24176]
  [ThiS sulfur-carrier protein]-C-terminal Gly-Gly-AMP + S-sulfanyl-L-cysteinyl-[cysteine desulfurase] + AH2 = [ThiS sulfur-carrier protein]-C-terminal-Gly-aminoethanethioate + L-cysteinyl-[cysteine desulfurase] + A + AMP + 2 H(+) [RHEA:43340]
Member: thiazole synthase (EC 2.8.1.10). Genes: thiG (FD14_GL001850, A0A0R2EQE5)
  [ThiS sulfur-carrier protein]-C-terminal-Gly-aminoethanethioate + 2-iminoacetate + 1-deoxy-D-xylulose 5-phosphate = [ThiS sulfur-carrier protein]-C-terminal Gly-Gly + 2-[(2R,5Z)-2-carboxy-4-methylthiazol-5(2H)-ylidene]ethyl phosphate + 2 H2O + H(+) [RHEA:26297]
Member: aminopyrimidine aminohydrolase (EC 3.5.99.2). Genes: FD14_GL000695 (A0A0R2FEZ6)
  4-amino-5-aminomethyl-2-methylpyrimidine + H2O = 4-amino-5-hydroxymethyl-2-methylpyrimidine + NH4(+) [RHEA:31799]
  thiamine + H2O = 5-(2-hydroxyethyl)-4-methylthiazole + 4-amino-5-hydroxymethyl-2-methylpyrimidine + H(+) [RHEA:17509]
